A KEGG organism pathway
Organism: Vulpes lagopus (Arctic fox) (Eukaryotes > Animals > Mammals > Carnivora)
Projected from a reference pathway through KEGG orthologs, so not all of it need apply to this organism.

## Reaction sequence 1
Step 1: Dolichyl phosphate => N-Acetyl-D-glucosaminyldiphosphodolichol. UDP-N-acetyl-alpha-D-glucosamine + Dolichyl phosphate <=> UMP + N-Acetyl-D-glucosaminyldiphosphodolichol (R05969, EC 2.7.8.15). Catalysed by UDP-N-acetylglucosamine--dolichyl-phosphate N-acetylglucosaminephosphotransferase: DPAGT1 (121499739).
Step 2: N-Acetyl-D-glucosaminyldiphosphodolichol => N,N'-Chitobiosyldiphosphodolichol. UDP-N-acetyl-D-glucosamine + N-Acetyl-D-glucosaminyldiphosphodolichol <=> UDP + N,N'-Chitobiosyldiphosphodolichol (R05970, EC 2.4.1.141). Catalysed by beta-1,4-N-acetylglucosaminyltransferase: ALG13 (121482619); beta-1,4-N-acetylglucosaminyltransferase: ALG14 (121486136).
Step 3: N,N'-Chitobiosyldiphosphodolichol => (GlcNAc)2 (Man)1 (PP-Dol)1. GDP-D-mannose + N,N'-Chitobiosyldiphosphodolichol <=> GDP + G00003 (R05972, EC 2.4.1.142). Catalysed by beta-1,4-mannosyltransferase: ALG1 (121488237).
Step 4: (GlcNAc)2 (Man)1 (PP-Dol)1 => (GlcNAc)2 (Man)2 (PP-Dol)1. GDP-D-mannose + G00003 <=> GDP + G00004 (R05973, EC 2.4.1.132). Catalysed by alpha-1,3/alpha-1,6-mannosyltransferase: ALG2 (121495941).
Step 5: (GlcNAc)2 (Man)2 (PP-Dol)1 => (GlcNAc)2 (Man)3 (PP-Dol)1. GDP-D-mannose + G00004 <=> GDP + G00005 (R06238, EC 2.4.1.257). Catalysed by alpha-1,3/alpha-1,6-mannosyltransferase: ALG2.
Step 6: (GlcNAc)2 (Man)3 (PP-Dol)1 => (GlcNAc)2 (Man)4 (PP-Dol)1. G00005 + GDP-D-mannose <=> G10526 + GDP (R06127, EC 2.4.1.131). Catalysed by alpha-1,2-mannosyltransferase: ALG11 (121477150).
Step 7: (GlcNAc)2 (Man)4 (PP-Dol)1 => (GlcNAc)2 (Man)5 (PP-Dol)1. G10526 + GDP-D-mannose <=> G00006 + GDP (R06128, EC 2.4.1.131). Catalysed by alpha-1,2-mannosyltransferase: ALG11.
Step 8: (GlcNAc)2 (Man)5 (PP-Dol)1 => (GlcNAc)2 (Man)6 (PP-Dol)1. Dolichyl phosphate D-mannose + G00006 <=> Dolichyl phosphate + G10595 (R06258, EC 2.4.1.258). Catalysed by alpha-1,3-mannosyltransferase: ALG3 (121477489).
Step 9: (GlcNAc)2 (Man)6 (PP-Dol)1 => (GlcNAc)2 (Man)7 (PP-Dol)1. Dolichyl phosphate D-mannose + G10595 <=> Dolichyl phosphate + G10596 (R06259, EC 2.4.1.259). Catalysed by alpha-1,2-mannosyltransferase: ALG9 (121499866).
Step 10: (GlcNAc)2 (Man)7 (PP-Dol)1 => (GlcNAc)2 (Man)8 (PP-Dol)1. Dolichyl phosphate D-mannose + G10596 <=> Dolichyl phosphate + G10597 (R06260, EC 2.4.1.260). Catalysed by alpha-1,6-mannosyltransferase: ALG12 (121491169), 121497486.
Step 11: (GlcNAc)2 (Man)8 (PP-Dol)1 => (GlcNAc)2 (Man)9 (PP-Dol)1. Dolichyl phosphate D-mannose + G10597 <=> Dolichyl phosphate + G00007 (R06261, EC 2.4.1.261). Catalysed by alpha-1,2-mannosyltransferase: ALG9.
Step 12: From the substrate of step 1: Dolichyl phosphate => Dolichyl beta-D-glucosyl phosphate. UDP-glucose + Dolichyl phosphate <=> UDP + Dolichyl beta-D-glucosyl phosphate (R01005, EC 2.4.1.117). Catalysed by dolichyl-phosphate beta-glucosyltransferase: ALG5 (121497996).
Step 13: Dolichyl beta-D-glucosyl phosphate + (GlcNAc)2 (Man)9 (PP-Dol)1 => (Glc)1 (GlcNAc)2 (Man)9 (PP-Dol)1. Dolichyl D-glucosyl phosphate + G00007 <=> Dolichyl phosphate + G10598 (R06262, EC 2.4.1.267). Catalysed by alpha-1,3-glucosyltransferase: ALG6 (121500191).
Step 14: (Glc)1 (GlcNAc)2 (Man)9 (PP-Dol)1 => (Glc)2 (GlcNAc)2 (Man)9 (PP-Dol)1. Dolichyl D-glucosyl phosphate + G10598 <=> Dolichyl phosphate + G10599 (R06263, EC 2.4.1.265). Catalysed by alpha-1,3-glucosyltransferase: ALG8 (121476550).
Step 15: (Glc)2 (GlcNAc)2 (Man)9 (PP-Dol)1 => (Glc)3 (GlcNAc)2 (Man)9 (PP-Dol)1. Dolichyl D-glucosyl phosphate + G10599 <=> Dolichyl phosphate + G00008 (R06264, EC 2.4.1.256). Catalysed by alpha-1,2-glucosyltransferase: 121479691.

## Reaction sequence 2
Step 1: (GlcNAc)3 (Man)5 (Asn)1 => (GlcNAc)3 (Man)3 (Asn)1. G00013 + 2 H2O <=> G00014 + 2 alpha-D-Mannose (R05984, EC 3.2.1.114). Catalysed by alpha-mannosidase II: MAN2A2 (121488991), MAN2A1 (121489296).
Step 2: (GlcNAc)3 (Man)3 (Asn)1 => (GlcNAc)4 (Man)3 (Asn)1. UDP-N-acetyl-D-glucosamine + G00014 <=> UDP + G00015 (R05985, EC 2.4.1.143). Catalysed by alpha-1,6-mannosyl-glycoprotein beta-1,2-N-acetylglucosaminyltransferase: MGAT2 (121493138).
Step 3: (GlcNAc)4 (Man)3 (Asn)1 => (GlcNAc)5 (Man)3 (Asn)1. UDP-N-acetyl-D-glucosamine + G00015 <=> UDP + G00019 (R05986, EC 2.4.1.144). Catalysed by beta-1,4-mannosyl-glycoprotein beta-1,4-N-acetylglucosaminyltransferase: MGAT3 (121491314).
Step 4: From the product of step 2: (GlcNAc)4 (Man)3 (Asn)1 => (GlcNAc)5 (Man)3 (Asn)1. UDP-N-acetyl-D-glucosamine + G00015 <=> UDP + G00020 (R05987, EC 2.4.1.145). Catalysed by alpha-1,3-mannosylglycoprotein beta-1,4-N-acetylglucosaminyltransferase A/B: MGAT4A (121491747), MGAT4D (121493488), MGAT4B (121495582).
Step 5: (GlcNAc)5 (Man)3 (Asn)1 => (GlcNAc)6 (Man)3 (Asn)1. UDP-N-acetyl-D-glucosamine + G00020 <=> UDP + G00021 (R05991, EC 2.4.1.155). Catalysed by alpha-1,3(6)-mannosylglycoprotein beta-1,6-N-acetyl-glucosaminyltransferase: MGAT5 (121481799); mannosyl alpha-1,6-glycoprotein beta-1,6-N-acetyl-glucosaminyltransferase, isozyme B: MGAT5B (121473753).
Step 6: (GlcNAc)6 (Man)3 (Asn)1 => (GlcNAc)7 (Man)3 (Asn)1. UDP-N-acetyl-D-glucosamine + G00021 <=> UDP + G00022 (R05992, EC 2.4.1.201). Catalysed by alpha-1,3-mannosylglycoprotein beta-1,4-N-acetylglucosaminyltransferase C: MGAT4C (121481334).
Step 7: From the product of step 2: (GlcNAc)4 (Man)3 (Asn)1 => Core fucose. GDP-L-fucose + G00015 <=> GDP + Core fucose (R05988, EC 2.4.1.68). Catalysed by glycoprotein 6-alpha-L-fucosyltransferase: FUT8 (121493127).
Step 8: Core fucose => (Gal)2 (GlcNAc)4 (LFuc)1 (Man)3 (Asn)1. 2 UDP-D-galactose + Core fucose <=> 2 UDP + G00017 (R05989, EC 2.4.1.38). Catalysed by beta-1,4-galactosyltransferase 1: B4GALT1 (121494980); beta-1,4-galactosyltransferase 2: B4GALT2 (121481279); beta-1,4-galactosyltransferase 3: B4GALT3 (121472037), 121478852.
Step 9: (Gal)2 (GlcNAc)4 (LFuc)1 (Man)3 (Asn)1 => DS 3. 2 CMP-N-acetylneuraminate + G00017 <=> 2 CMP + DS 3 (R05990, EC 2.4.3.1). Catalysed by beta-galactoside alpha-2,6-sialyltransferase (sialyltransferase 1): ST6GAL1 (121477448).

## Reaction sequence 3
Step 1: (Glc)3 (GlcNAc)2 (Man)9 (Asn)1 => (Glc)2 (GlcNAc)2 (Man)9 (Asn)1. H2O + G00009 <=> beta-D-Glucose + G00171 (R05979, EC 3.2.1.106). Catalysed by mannosyl-oligosaccharide glucosidase: MOGS (121490648).
Step 2: (Glc)2 (GlcNAc)2 (Man)9 (Asn)1 => (Glc)1 (GlcNAc)2 (Man)9 (Asn)1. H2O + G00171 <=> D-Glucose + G00010 (R05980, EC 3.2.1.207). Catalysed by mannosyl-oligosaccharide alpha-1,3-glucosidase: GANAB (121471671).
Step 3: (Glc)1 (GlcNAc)2 (Man)9 (Asn)1 => (GlcNAc)2 (Man)9 (Asn)1. H2O + G00010 <=> D-Glucose + G00011 (R05981, EC 3.2.1.207). Catalysed by mannosyl-oligosaccharide alpha-1,3-glucosidase: GANAB.
Step 4: (GlcNAc)2 (Man)9 (Asn)1 => (GlcNAc)2 (Man)8 (Asn)1. H2O + G00011 <=> D-Mannose + G10694 (R06722, EC 3.2.1.209). Catalysed by endoplasmic reticulum Man9GlcNAc2 1,2-alpha-mannosidase: 121473188, 121473189.
Step 5: (GlcNAc)2 (Man)8 (Asn)1 => (GlcNAc)2 (Man)5 (Asn)1. G10694 + 3 H2O <=> G00012 + 3 D-Mannose (R12479, EC 3.2.1.113). Catalysed by mannosyl-oligosaccharide alpha-1,2-mannosidase: MAN1A1 (121485327), MAN1A2 (121490482), MAN1C1 (121496852).

## Further reactions
* (Glc)3 (GlcNAc)2 (Man)9 (PP-Dol)1 + Protein asparagine => Dolichyl diphosphate + (Glc)3 (GlcNAc)2 (Man)9 (Asn)1. Protein asparagine + G00008 <=> Dolichyl diphosphate + G00009 (R05976, EC 2.4.99.18). Catalysed by dolichyl-diphosphooligosaccharide---protein glycosyltransferase subunit 4: OST4 (121490947); dolichyl-diphosphooligosaccharide---protein glycosyltransferase: STT3B (121478745), STT3A (121500745); dolichyl-diphosphooligosaccharide---protein glycosyltransferase subunit 1 (ribophorin I): RPN1 (121495704); dolichyl-diphosphooligosaccharide---protein glycosyltransferase subunit 2 (ribophorin II): RPN2 (121477992); dolichyl-diphosphooligosaccharide---protein glycosyltransferase subunit DAD1/OST2: DAD1 (121493682); dolichyl-diphosphooligosaccharide---protein glycosyltransferase subunit DDOST/WBP1: DDOST (121497183); dolichyl-diphosphooligosaccharide---protein glycosyltransferase subunit MAGT1/TUSC3: MAGT1 (121483276), TUSC3 (121489430); oligosaccharyltransferase complex subunit OSTC: 121474560; dolichyl-diphosphooligosaccharide--protein glycosyltransferase subunit KCP2: 121483830, KRTCAP2 (121495086).
* Dolichol => Dolichyl phosphate. CTP + Dolichol <=> CDP + Dolichyl phosphate (R01018, EC 2.7.1.108). Catalysed by dolichol kinase: DOLK (121473424).
* GDP-mannose + Dolichyl phosphate => Dolichyl phosphate D-mannose. GDP-mannose + Dolichyl phosphate <=> GDP + Dolichyl phosphate D-mannose (R01009, EC 2.4.1.83). Catalysed by dolichol-phosphate mannosyltransferase: DPM1 (121478175); dolichol phosphate-mannose biosynthesis regulatory protein: DPM2 (121472542), 121493525; dolichol-phosphate mannosyltransferase subunit 3: DPM3 (121495912), 121496211.
* (GlcNAc)2 (Man)5 (Asn)1 => (GlcNAc)3 (Man)5 (Asn)1. UDP-N-acetyl-D-glucosamine + G00012 <=> UDP + G00013 (R05983, EC 2.4.1.101). Catalysed by alpha-1,3-mannosyl-glycoprotein beta-1,2-N-acetylglucosaminyltransferase: MGAT1 (121494938).
* Dolichyl diphosphate => Dolichyl phosphate. Dolichyl diphosphate + H2O <=> Dolichyl phosphate + Orthophosphate (R01004, EC 3.6.1.43). Catalysed by dolichyldiphosphatase: DOLPP1 (121474196).
* Polyprenol => Dolichol. Dolichol + NADP+ <=> Polyprenol + NADPH + H+ (R12299, EC 1.3.1.94). Catalysed by 3-oxo-5-alpha-steroid 4-dehydrogenase 3 / polyprenol reductase: SRD5A3 (121473600).
* Polyprenol => ditrans,polycis-Polyprenal. Polyprenol + NAD+ <=> ditrans,polycis-Polyprenal + NADH + H+ (R13402, EC 1.1.1.441). Catalysed by polyprenol dehydrogenase [NAD(P)H]: DHRSX (121482310).
* ditrans,polycis-Polyprenal => Dolichal. Dolichal + NADP+ <=> ditrans,polycis-Polyprenal + NADPH + H+ (R13444, EC 1.3.1.94). Catalysed by 3-oxo-5-alpha-steroid 4-dehydrogenase 3 / polyprenol reductase: SRD5A3.
* Dolichal => Dolichol. Dolichol + NADP+ <=> Dolichal + NADPH + H+ (R13403, EC 1.1.1.441). Catalysed by polyprenol dehydrogenase [NAD(P)H]: DHRSX.

## Interactions and regulation (reference wiring, genes placed by orthology)
* Key: -> activation, -| inhibition, => induced expression, =| repressed expression, --- binding, -+- dissociation, ..> indirect effect, -/- lost interaction, ... state change.
* 121473188 [MAN1B]/121473189 [MAN1B] is linked to MAN1A1/MAN1A2/MAN1C1 (relation type not given)
* MAN1A1/MAN1A2/MAN1C1 is linked to MGAT1 (relation type not given)

## Other genes on the map
* ST6GAL2 (121492182): beta-galactoside alpha-2,6-sialyltransferase 2 isoform X1 [K00779; EC 2.4.3.1]

This pathway is N-Glycan biosynthesis - Vulpes lagopus (Arctic fox).
KEGG pathway vlg00510
Class: Metabolism > Glycan biosynthesis and metabolism

N-glycans or asparagine-linked glycans are major constituents of glycoproteins in eukaryotes. N-glycans are covalently attached to asparagine with the consensus sequence of Asn-X-Ser/Thr by an N-glycosidic bond, GlcNAc b1- Asn. Biosynthesis of N-glycans begins on the cytoplasmic face of the ER membrane with the transferase reaction of UDP-GlcNAc and the lipid-like precursor P-Dol (dolichol phosphate) to generate GlcNAc a1- PP-Dol. After sequential addition of monosaccharides by ALG glycosyltransferases, the N-glycan precursor is attached by the OST (oligosaccharyltransferase) complex to the polypeptide chain that is being synthesized and translocated through the ER membrane. The protein-bound N-glycan precursor is subsequently trimmed, extended, and modified in the ER and Golgi by a complex series of reactions catalyzed by membrane-bound glycosidases and glycosyltransferases. N-glycans thus synthesized are classified into three types: high-mannose type, complex type, and hybrid type. Defects in N-glycan biosynthesis lead to a variety of human diseases known as congenital disorders of glycosylation.

## Modules complete in this genome
* N-glycan precursor biosynthesis (M00055)
* N-glycosylation by oligosaccharyltransferase (M00072)
* N-glycan precursor trimming (M00073)
* N-glycan biosynthesis, complex type (M00075)
